Pathway: Tryptophan metabolism - Neisseria brasiliensis
KEGG pathway nbl00380
Organism: Neisseria brasiliensis (Prokaryotes > Bacteria > Betaproteobacteria > Neisseria)
The steps and any description are KEGG's general ones. This genome's genes are matched to them by orthology.
Class: Metabolism > Amino acid metabolism

Reactions:
- 3-Hydroxyanthranilate => Cinnavalininate. 2 3-Hydroxyanthranilate + 4 Oxygen <=> Cinnavalininate + 2 Superoxide + 2 Hydrogen peroxide + 2 H+ (R02670, EC 1.11.1.6). Catalysed by catalase: GJV52_07470.
- Indole-3-acetaldehyde => Indole-3-acetate. Indole-3-acetaldehyde + NAD+ + H2O <=> Indole-3-acetate + NADH + H+ (R02678, EC 1.2.1.3). Catalysed by aldehyde dehydrogenase (NAD+): GJV52_00495.
- 2-Oxoadipate => Glutaryl-CoA. 2-Oxoadipate + CoA + NAD+ <=> Glutaryl-CoA + CO2 + NADH + H+ (R01933, EC 1.2.1.-). Catalysed by dihydrolipoyl dehydrogenase: lpdA (GJV52_09360), lpdA (GJV52_11200), GJV52_11570; 2-oxoglutarate dehydrogenase E2 component (dihydrolipoamide succinyltransferase): odhB (GJV52_09350).
- 5-Hydroxyindoleacetaldehyde => 5-Hydroxyindoleacetate. 5-Hydroxyindoleacetaldehyde + NAD+ + H2O <=> 5-Hydroxyindoleacetate + H+ + NADH (R04903, EC 1.2.1.3). Catalysed by aldehyde dehydrogenase (NAD+): GJV52_00495.
